Methylglyoxal degradation in Rhizobium terricola

Class: Secondary metabolite metabolism. Proteins placed by automatic annotation (unreviewed entries).

Sub-pathway: (R)-lactate from methylglyoxal
Step 2 of 2: hydroxyacylglutathione hydrolase (EC 3.1.2.6). Genes: gloB (HHL25_17285, A0A7Y0AYL5)
  an S-(2-hydroxyacyl)glutathione + H2O = a 2-hydroxy carboxylate + glutathione + H(+) [RHEA:21864]

Not placed at a step:
Other members. Genes: gloA (HHL25_06625, A0A7Y0FVF5)
